Organism: Glycine max
Source: MapMan bin assignment (PLAZA 5.0)

Genes assigned to this bin (11):
- LOC100800760 (probable LRR receptor-like serine/threonine-protein kinase RKF3)
- LOC100819453 (probable LRR receptor-like serine/threonine-protein kinase RKF3)
- LOC100786298 (probable LRR receptor-like serine/threonine-protein kinase RKF3)
- LOC100806560 (probable receptor-like protein kinase At1g11050)
- LOC100820563 (probable receptor-like protein kinase At1g11050)
- LOC100797353 (probable receptor-like protein kinase At1g11050)
- Glyma.13G031800
- LOC100794233 (probable LRR receptor-like serine/threonine-protein kinase RKF3)
- LOC100798901 (probable receptor-like protein kinase At1g11050)
- LOC100788367 (probable receptor-like protein kinase At1g11050)
- LOC100819980 (probable LRR receptor-like serine/threonine-protein kinase RKF3)

MapMan bin: Protein modification > phosphorylation > TKL protein kinase superfamily > protein kinase (RKF3)
Identifier: 18.4.1.23
Parent bin: Protein modification > phosphorylation > TKL protein kinase superfamily
